Organism: Haloplasma contractile SSD-17B. Proteins placed by automatic annotation (unreviewed entries).

Member: anhydro-N-acetylmuramic acid kinase (EC 2.7.1.170). Genes: anmK (HLPCO_002230, F7PRC7)
  1,6-anhydro-N-acetyl-beta-muramate + ATP + H2O = N-acetyl-D-muramate 6-phosphate + ADP + H(+) [RHEA:24952]

Pathway: 1,6-anhydro-N-acetylmuramate degradation (amino-sugar metabolism) in Haloplasma contractile SSD-17B.
